A KEGG organism pathway
Organism: Candidatus Nitrosocosmicus oleophilus (Prokaryotes > Archaea > Nitrososphaerota > Nitrosocosmicus)
Genes are placed on KEGG's reference pathway by orthology. The organism may not use every step.

## Reaction sequence 1 (genes listed for only part of it)
(1) D-Fructose 6-phosphate + D-Glyceraldehyde 3-phosphate <=> D-Erythrose 4-phosphate + D-Xylulose 5-phosphate (R01067, EC 2.2.1.1). Catalysed by transketolase: dxs (NMY3_03132), rpe (NMY3_03133).
(2) D-Erythrose 4-phosphate + D-Fructose 6-phosphate <=> Sedoheptulose 7-phosphate + D-Glyceraldehyde 3-phosphate. Sedoheptulose 7-phosphate + D-Glyceraldehyde 3-phosphate <=> D-Erythrose 4-phosphate + D-Fructose 6-phosphate (R08575, EC 2.2.1.2). Catalysed by transaldolase: tal (NMY3_03131).
(3) Sedoheptulose 7-phosphate + D-Glyceraldehyde 3-phosphate <=> D-Ribose 5-phosphate + D-Xylulose 5-phosphate (R01641, EC 2.2.1.1). Catalysed by transketolase: dxs, rpe.
(4) D-Xylulose 5-phosphate <=> D-Ribulose 5-phosphate. Reaction R01529. No gene is listed for this step.
(5) D-Ribulose 5-phosphate <=> D-Ribose 5-phosphate. D-Ribose 5-phosphate <=> D-Ribulose 5-phosphate (R01056, EC 5.3.1.6). Catalysed by ribose 5-phosphate isomerase A: rpiA (NMY3_01452).

## Further reactions
  D-Glucono-1,5-lactone 6-phosphate => 6-Phospho-D-gluconate. D-Glucono-1,5-lactone 6-phosphate + H2O <=> 6-Phospho-D-gluconate (R02035, EC 3.1.1.31). Catalysed by 6-phosphogluconolactonase: pgl (NMY3_03488).
  D-Fructose 1,6-bisphosphate <=> D-Glyceraldehyde 3-phosphate. D-Fructose 1,6-bisphosphate <=> Glycerone phosphate + D-Glyceraldehyde 3-phosphate (R01068, EC 4.1.2.13). Catalysed by fructose 1,6-bisphosphate aldolase/phosphatase: NMY3_02218, NMY3_02875; fructose-bisphosphate aldolase / 2-amino-3,7-dideoxy-D-threo-hept-6-ulosonate synthase: griI (NMY3_02544).
  D-Ribose 5-phosphate <=> 5-Phospho-alpha-D-ribose 1-diphosphate. ATP + D-Ribose 5-phosphate <=> AMP + 5-Phospho-alpha-D-ribose 1-diphosphate (R01049, EC 2.7.6.1). Catalysed by ribose-phosphate pyrophosphokinase: prs (NMY3_00422).
  D-Fructose 1,6-bisphosphate => D-Fructose 6-phosphate. D-Fructose 1,6-bisphosphate + H2O <=> D-Fructose 6-phosphate + Orthophosphate (R00762, EC 3.1.3.11). Catalysed by fructose 1,6-bisphosphate aldolase/phosphatase: NMY3_02218, NMY3_02875.
  D-Glycerate => 2-Phospho-D-glycerate. D-Glycerate + ATP <=> 2-Phospho-D-glycerate + ADP (R08572, EC 2.7.1.165). Catalysed by glycerate 2-kinase: ttuD (NMY3_02325).
  alpha-D-Ribose 1-phosphate <=> D-Ribose 5-phosphate (R01057, EC 5.4.2.2). Catalysed by phosphomannomutase / phosphoglucomutase: glmM (NMY3_00934).
  beta-D-Glucose <=> D-Glucono-1,5-lactone. beta-D-Glucose + NAD+ <=> D-Glucono-1,5-lactone + NADH + H+ (R01520, EC 1.1.1.47). Catalysed by glucose 1-dehydrogenase: gdhI_1 (NMY3_00086).
  beta-D-Glucose <=> D-Glucono-1,5-lactone. beta-D-Glucose + NADP+ <=> D-Glucono-1,5-lactone + NADPH + H+ (R01521, EC 1.1.1.47). Catalysed by glucose 1-dehydrogenase: gdhI_1.
  D-Glucose => D-Glucono-1,5-lactone. D-Glucose + Ubiquinone <=> D-Glucono-1,5-lactone + Ubiquinol (R06620, EC 1.1.5.2). Catalysed by quinoprotein glucose dehydrogenase: gdhB_6 (NMY3_01347).

## Compounds on the reference map, across all species
Pyruvate; D-Glucose; D-Fructose 6-phosphate; D-Ribose 5-phosphate; D-Glyceraldehyde 3-phosphate; 5-Phospho-alpha-D-ribose 1-diphosphate; D-Ribose; 3-Phospho-D-glycerate; D-Glucono-1,5-lactone; D-Ribulose 5-phosphate; 2-Dehydro-3-deoxy-D-gluconate; beta-D-Glucose; D-Xylulose 5-phosphate; D-Gluconic acid; D-Glycerate; D-Erythrose 4-phosphate; 6-Phospho-D-gluconate; D-Fructose 1,6-bisphosphate; D-Glyceraldehyde; alpha-D-Ribose 1-phosphate; 2-Phospho-D-glycerate; alpha-D-Glucose 6-phosphate; 2-Deoxy-D-ribose 1-phosphate; 2-Deoxy-D-ribose 5-phosphate; D-Ribose 1,5-bisphosphate; beta-D-Glucose 6-phosphate; D-Ribulose 1,5-bisphosphate; 6-Phospho-2-dehydro-D-gluconate; D-Glucono-1,5-lactone 6-phosphate; Deoxyribose; Sedoheptulose; 2-Amino-2-deoxy-D-gluconate; 2-Dehydro-3-deoxy-6-phospho-D-gluconate; Sedoheptulose 7-phosphate; D-arabino-Hex-3-ulose 6-phosphate; 2-Keto-D-gluconic acid; D-Glucosaminate-6-phosphate

The pathway described above: Pentose phosphate pathway - Candidatus Nitrosocosmicus oleophilus
KEGG pathway taa00030
Class: Metabolism > Carbohydrate metabolism

The pentose phosphate pathway is a process of glucose turnover that produces NADPH as reducing equivalents and pentoses as essential parts of nucleotides. There are two different phases in the pathway. One is irreversible oxidative phase in which glucose-6P is converted to ribulose-5P by oxidative decarboxylation, and NADPH is generated. The other is reversible non-oxidative phase in which phosphorylated sugars are interconverted to generate xylulose-5P, ribulose-5P, and ribose-5P. Phosphoribosyl pyrophosphate (PRPP) formed from ribose-5P is an activated compound used in the biosynthesis of histidine and purine/pyrimidine nucleotides. This pathway map also shows the Entner-Doudoroff pathway where 6-P-gluconate is dehydrated and then cleaved into pyruvate and glyceraldehyde-3P.

## Modules complete in this genome
  PRPP biosynthesis, ribose-5P => PRPP (M00005)

## Related pathways
  Glycolysis / Gluconeogenesis; Galactose metabolism; Purine metabolism; Pyrimidine metabolism; Histidine metabolism; Glyoxylate and dicarboxylate metabolism; Vitamin B6 metabolism
